Organism: Flagellimonas alvinocaridis. Proteins placed by automatic annotation (unreviewed entries).

Sub-pathway: S-adenosyl-L-methionine from L-methionine
Step 1 of 1: methionine adenosyltransferase (EC 2.5.1.6). Genes: metK (EZV76_10700, A0A4V4HX13)
  L-methionine + ATP + H2O = S-adenosyl-L-methionine + phosphate + diphosphate [RHEA:21080]

Pathway: S-adenosyl-L-methionine biosynthesis (amino-acid biosynthesis) in Flagellimonas alvinocaridis.
